Target: Tspan7
Organism: Mus musculus (translated from human by orthology)
Evidence: text mining, prediction, high-throughput screens or automatic expansion of pathway diagrams; not curated as such by hand
Identifier: Q62283
Protein name: Tetraspanin-7

Text-mined or predicted regulation:
- Runx1 regulates transcription of Tspan7 [PAZAR, DoRothEA confidence D; PMID 20019798]
- Transcription factors without a cited paper, each regulates transcription of Tspan7: Cebpa, Ctcf, E2f1, Fos, Foxa1, Gata3, Hnf4a, Stat1, Tfap2c [PAZAR, DoRothEA confidence D]; Tal1 [ARACNe-GTEx, ReMap, DoRothEA confidence C]; Zfp644 [ReMap, DoRothEA confidence D]